One subsystem of AGORA2 Bacteroides stercoris ERR1203945, a genome-scale metabolic model of Bacteroides stercoris ERR1203945, version 2.01: 4 reactions and 2 genes.

1. Myo-inositol-1-phosphate isomerase, EC 5.5.1.4
   1D-myo-inositol 1-phosphate(2-) ⇌ D-Glucose 6-phosphate  (cytosol)
   Genes: ERR1203945.contigs.RAST.CDS.3403
   MetaNetX MNXR69445

2. Myo-Inositol 1-Phosphatase, EC 3.1.3.25
   H2O + 1D-myo-inositol 1-phosphate(2-) → myo-inositol + phosphate  (cytosol)
   Genes: ERR1203945.contigs.RAST.CDS.1322
   Rhea 27673; KEGG R01185; MetaNetX MNXR101570

3. Myo-Inositol 3-Phosphatase, EC 3.1.3.25
   H2O + 1D-myo-inositol 3-phosphate(2-) → myo-inositol + phosphate  (cytosol)
   Genes: ERR1203945.contigs.RAST.CDS.1322
   Rhea 30742; KEGG R01187; MetaNetX MNXR101574

4. Myo-Inositol 4-Phosphatase, EC 3.1.3.25
   H2O + 1D-myo-inositol 4-phosphate(2-) → myo-inositol + phosphate  (cytosol)
   Genes: ERR1203945.contigs.RAST.CDS.1322
   Rhea 30738; KEGG R01186; MetaNetX MNXR101579

Genes: ERR1203945.contigs.RAST.CDS.3403, ERR1203945.contigs.RAST.CDS.1322

Subsystem: Inositol phosphate metabolism